# Circadian rhythm - Nyctereutes procyonoides (raccoon dog)
KEGG pathway npo04710
Organism: Nyctereutes procyonoides (raccoon dog) (Eukaryotes > Animals > Mammals > Carnivora)
Projected from a reference pathway through KEGG orthologs, so not all of it need apply to this organism.
Class: Organismal Systems > Environmental adaptation

[Interactions and regulation (reference wiring, genes placed by orthology)]
  RORA/RORB/RORC is linked to NFIL3, BMAL1 and CRY2/CRY1 (relation type not given).
  CREB1/129518269 [CREB1] is linked to PER1/PER2/PER3 (relation type not given).
  NR1D1/NR1D2 is linked to NFIL3, BMAL1 and CRY2/CRY1 (relation type not given).
  NFIL3 is linked to RORA/RORB/RORC, NR1D1/NR1D2 and PER1/PER2/PER3 (relation type not given).
  BHLHE40/BHLHE41 is linked to BMAL1 (relation type not given).
  DBP is linked to RORA/RORB/RORC, NR1D1/NR1D2 and PER1/PER2/PER3 (relation type not given).
  The complex of CRY2/CRY1 + PER2 + CSNK1D/CSNK1E is linked to the complex of BMAL1 + CLOCK/NPAS2 (relation type not given).
  The complex of BMAL1 + CLOCK/NPAS2 is linked to CRY2/CRY1, PER1/PER2/PER3, BHLHE40/BHLHE41, DBP and NR1D1/NR1D2 (relation type not given).
  CSNK1D/CSNK1E is linked to PER1/PER2/PER3 (relation type not given).
  The complex of RBX1 group (RBX1, CUL1, SKP1, 129501328 [SKP1]) + BTRC/FBXW11 is linked to PER1/PER2/PER3 (relation type not given).
  The complex of RBX1 group + 129494546 [FBXL21] is linked to CRY2/CRY1 (relation type not given).
  129494546 [FBXL21] is linked to FBXL3 (relation type not given).
  The complex of RBX1 group + FBXL3 is linked to CRY2/CRY1 (relation type not given).
  PRKAA2 group (PRKAA2, PRKAA1, PRKAB2, PRKAB1, PRKAG2, PRKAG1, PRKAG3) is linked to CRY2/CRY1 (relation type not given).

[Genes]
  CLOCK (129519977): circadian locomoter output cycles kaput protein [K02223; EC 2.3.1.48]
  CRY2 (129499305): cryptochrome [K02295]
  CRY1 (129511693): cryptochrome [K02295]
  BMAL1 (129504795): LOW QUALITY PROTEIN: basic helix-loop-helix ARNT-like protein 1 [K02296]
  PER2 (129523451): period circadian protein homolog 2 isoform X1 [K02633]
  SKP1 (129494987): S-phase kinase-associated protein 1 [K03094]
  129501328: S-phase kinase-associated protein 1-like [K03094]
  CUL1 (129515703): cullin-1 [K03347]
  BTRC (129493733): F-box/WD repeat-containing protein 1A isoform X1 [K03362]
  FBXW11 (129509575): F-box/WD repeat-containing protein 11 isoform X1 [K03362]
  NR1D1 (129507008): nuclear receptor subfamily 1 group D member 1 [K03728]
  BHLHE40 (129522420): class B basic helix-loop-helix protein 2 [K03729]
  BHLHE41 (129505703): class B basic helix-loop-helix protein 3 [K03730]
  RBX1 (129511746): E3 ubiquitin-protein ligase RBX1 isoform X1 [K03868; EC 2.3.2.32]
  129518269: cyclic AMP-responsive element-binding protein 1-like [K05870]
  CREB1 (129522997): cyclic AMP-responsive element-binding protein 1 isoform X1 [K05870]
  PRKAA2 (129497187): 5'-AMP-activated protein kinase catalytic subunit alpha-2 isoform X1 [K07198; EC 2.7.11.31]
  PRKAA1 (129509489): 5'-AMP-activated protein kinase catalytic subunit alpha-1 isoform X1 [K07198; EC 2.7.11.31]
  PRKAB2 (129501380): 5'-AMP-activated protein kinase subunit beta-2 isoform X1 [K07199]
  PRKAB1 (129508196): 5'-AMP-activated protein kinase subunit beta-1 [K07199]
  PRKAG2 (129515690): 5'-AMP-activated protein kinase subunit gamma-2 isoform X1 [K07200]
  PRKAG1 (129517320): 5'-AMP-activated protein kinase subunit gamma-1 isoform X1 [K07200]
  PRKAG3 (129523044): 5'-AMP-activated protein kinase subunit gamma-3 [K07200]
  NR1D2 (129507053): nuclear receptor subfamily 1 group D member 2 [K08531]
  RORA (129506368): RAR-related orphan receptor alpha [K08532]
  RORB (129500537): RAR-related orphan receptor beta [K08533]
  RORC (129501459): RAR-related orphan receptor gamma [K08534]
  CSNK1D (129503069): casein kinase 1, delta [K08959; EC 2.7.11.1]
  CSNK1E (129511452): casein kinase I isoform X1 [K08960; EC 2.7.11.1]
  NPAS2 (129511633): neuronal PAS domain-containing protein 2 [K09026]
  DBP (129500219): albumin D box-binding protein [K09056]
  NFIL3 (129500458): nuclear factor, interleukin 3 regulated [K09059]
  FBXL3 (129516384): F-box and leucine-rich repeat protein 3 [K10269]
  129494546: F-box and leucine-rich repeat protein 21 [K10287]
  PER1 (129497318): period circadian protein homolog 1 [K21944]
  PER3 (129497081): period circadian protein homolog 3 isoform X1 [K21945]
